Organism: Marchantia polymorpha
Source: MapMan bin assignment (MapMan store resource 538)

Genes assigned to this bin (1):
- mapoly0030s0125

MapMan bin: Chromatin organisation > post-translational histone modification > histone methylation > JmjC-domain histone demethylase activities > histone demethylase (KDM5)
Identifier: 12.3.1.4.3
Parent bin: Chromatin organisation > post-translational histone modification > histone methylation > JmjC-domain histone demethylase activities
